Disease: infant-type hemispheric glioma
Species: Mus musculus
Database: Rat Genome Database disease ontology annotations
Description: A malignant astrocytoma that is characterized by receptor tyrosine kinase fusions in the NTRK family, ROS1, ALK, or MET genes, that arises in the cerebral hemisphere and occurs in early childhood.
Identifier: DOID:0081278
Parent terms: is a malignant astrocytoma
Evidence codes: ISO sequence orthology

Genes annotated directly (1):
- Brca1 (breast cancer 1, early onset): ISO from ClinVar PMID:19543972
